L-lysine degradation via saccharopine pathway in Solilutibacter oculi

Class: Amino-acid degradation. Proteins placed by automatic annotation (unreviewed entries).

Sub-pathway: glutaryl-CoA from L-lysine
Step 6 of 6: dihydrolipoyllysine-residue succinyltransferase (EC 2.3.1.61). Genes: DCD74_03790 (A0A344J4G6)
  N(6)-[(R)-dihydrolipoyl]-L-lysyl-[protein] + succinyl-CoA = N(6)-[(R)-S(8)-succinyldihydrolipoyl]-L-lysyl-[protein] + CoA [RHEA:15213]
